Glycine biosynthesis in Gordonia hirsuta DSM 44140 = NBRC 16056

Class: Amino-acid biosynthesis. Proteins placed by automatic annotation (unreviewed entries).

Sub-pathway: glycine from L-serine
Step 1 of 1: glycine hydroxymethyltransferase (EC 2.1.2.1). Genes: glyA (GOHSU_35_00120, L7LDS1)
  (6R)-5,10-methylene-5,6,7,8-tetrahydrofolate + glycine + H2O = (6S)-5,6,7,8-tetrahydrofolate + L-serine [RHEA:15481]
